Organism: Punica granatum
Source: MapMan bin assignment (PLAZA 5.0)

Component ARP4 (2):
PGR042G0409, PGR083G2056

Component YAF9 (1):
PGR119G1942

Recruitment factor component SWC4 (1):
PGR083G0515

MapMan bin: Chromatin organisation > nucleosome remodeling > SWR1 chromatin remodeling complex > SWR1/NuA4-complexes shared module
Identifier: 12.4.4.7
Parent bin: Chromatin organisation > nucleosome remodeling > SWR1 chromatin remodeling complex
Child terms with annotated genes: Chromatin organisation > nucleosome remodeling > SWR1 chromatin remodeling complex > SWR1/NuA4-complexes shared module > component ARP4 (2); Chromatin organisation > nucleosome remodeling > SWR1 chromatin remodeling complex > SWR1/NuA4-complexes shared module > component YAF9 (1); Chromatin organisation > nucleosome remodeling > SWR1 chromatin remodeling complex > SWR1/NuA4-complexes shared module > recruitment factor component SWC4 (1)
